GMP biosynthesis in Leptonychotes weddellii

Class: Purine metabolism. Proteins placed by automatic annotation (unreviewed entries).

Sub-pathway: GMP from XMP (L-Gln route)
Step 1 of 1: GMP synthase (glutamine-hydrolyzing) (EC 6.3.5.2). Genes: GMPS (A0A7F8QEI7)
  XMP + L-glutamine + ATP + H2O = GMP + L-glutamate + AMP + diphosphate + 2 H(+) [RHEA:11680]
